Organism: Sesamum indicum
Source: PlantRegMap
Method: promoter motif matches that lie in conserved elements or pass the FunTFBS conservation filter

Targets with a functional binding site (FunTFBS) (3):
LOC105165334, LOC105163688, LOC105168291

Targets with a motif in a conserved element (26):
LOC105156730, LOC105157460, LOC105157788, LOC105157875, LOC105158308, LOC105158309, LOC105159682, LOC105160125, LOC105160277, LOC105160327, LOC105162110, LOC105163269, LOC105164826, LOC105165145, LOC105167953, LOC105168710, LOC105169642, LOC105170343, LOC105171354, LOC105174101, LOC105176113, LOC105178700, LOC105179540, matK, ndhA,
tRNA-Cys

Regulon: LOC105162171 targets
Product: protein tesmin/TSO1-like CXC 5
